One subsystem of EMBL GEMs Enterococcus rivorum LMG 25899, a genome-scale metabolic model of Enterococcus rivorum LMG 25899: 6 reactions and 6 genes.
The model file names no subsystems; reactions are grouped by the subsystem or pathway that their identifiers have in BiGG, VMH, KEGG or MetaCyc, so a group may be only a fragment of its pathway.

1. Calcium transport via ABC system, EC 3.6.3.8
   ATP [cytosol] + H2O [cytosol] + Calcium [extracellular space] => ADP [cytosol] + Calcium [cytosol] + H+ [cytosol] + Phosphate [cytosol]
   Genes: WP_069699344.1

2. NADPH Quinone Reductase (Ubiquinone-8)
   H+ + NADPH + Ubiquinone-8 => NADP+ + Ubiquinol-8  (cytosol)
   Genes: WP_069698034.1 or WP_084387106.1

3. NADPH Quinone Reductase (Menaquinone-8)
   H+ + Menaquinone 8 + NADPH => Menaquinol 8 + NADP+  (cytosol)
   Genes: WP_084387106.1

4. NADPH Quinone Reductase (2-Demethylmenaquinone-8)
   2-Demethylmenaquinone 8 + H+ + NADPH => 2-Demethylmenaquinol 8 + NADP+  (cytosol)
   Genes: WP_084387106.1

5. QRr
   H+ + NADPH + Ubiquinone => NADP+ + Ubiquinol  (cytosol)
   Genes: WP_069698034.1

6. Thioredoxin reductase (NADPH), EC 1.8.1.9
   H+ + NADPH + Oxidized thioredoxin => NADP+ + Reduced thioredoxin  (cytosol)
   Genes: WP_069697262.1 or WP_069697521.1 or WP_069699894.1

Genes: WP_069699344.1, WP_069698034.1, WP_084387106.1, WP_069697262.1, WP_069697521.1, WP_069699894.1

Subsystem: Oxidative Phosphorylation